Organism: Spirodela polyrhiza
Source: MapMan bin assignment (MapMan store resource 545)

Genes assigned to this bin (1):
- spipo25g0008100

MapMan bin: Protein modification > glycosylation > N-linked glycosylation > complex N-glycan maturation > class-II alpha-mannosidase II
Identifier: 18.1.1.6.4
Parent bin: Protein modification > glycosylation > N-linked glycosylation > complex N-glycan maturation
